Organism: Brassica oleracea
Source: PlantRegMap

Genes with the motif in their promoter (1365):
LOC106292174, LOC106292363, LOC106292407, LOC106292430, LOC106292437, LOC106292449, LOC106292466, LOC106292490, LOC106292499, LOC106292692, LOC106292698, LOC106292722, LOC106292742, LOC106292814, LOC106292907, LOC106292924, LOC106292932, LOC106292948, LOC106292970, LOC106293078, LOC106293122, LOC106293132, LOC106293169, LOC106293223, LOC106293333,
LOC106293374, LOC106293405, LOC106293409, LOC106293470, LOC106293566, LOC106293578, LOC106293626, LOC106293680, LOC106293685, LOC106293744, LOC106293754, LOC106293755, LOC106293793, LOC106293800, LOC106293808, LOC106293822, LOC106293916, LOC106293980, LOC106294015, LOC106294063, LOC106294151, LOC106294167, LOC106294211, LOC106294267, LOC106294283,
LOC106294301, LOC106294367, LOC106294387, LOC106294394, LOC106294472, LOC106294498, LOC106294510, LOC106294609, LOC106294617, LOC106294618, LOC106294646, LOC106294658, LOC106294695, LOC106294707, LOC106294753, LOC106294851, LOC106294853, LOC106294884, LOC106294911, LOC106294970, LOC106294976, LOC106295025, LOC106295078, LOC106295097, LOC106295106,
LOC106295115, LOC106295174, LOC106295183, LOC106295193, LOC106295235, LOC106295248, LOC106295257, LOC106295263, LOC106295279, LOC106295285, LOC106295291, LOC106295298, LOC106295311, LOC106295345, LOC106295346, LOC106295347, LOC106295405, LOC106295461, LOC106295521, LOC106295533, LOC106295536, LOC106295581, LOC106295677, LOC106295685, LOC106295720,
LOC106295725, LOC106295756, LOC106295790, LOC106295811, LOC106295837, LOC106295855, LOC106295933, LOC106295988, LOC106296051, LOC106296055, LOC106296064, LOC106296107, LOC106296125, LOC106296147, LOC106296184, LOC106296219, LOC106296223, LOC106296298, LOC106296409, LOC106296413, LOC106296420, LOC106296421, LOC106296489, LOC106296513, LOC106296633,
LOC106296664, LOC106296697, LOC106296699, LOC106296722, LOC106296767, LOC106296851, LOC106296856, LOC106296982, LOC106296985, LOC106297003, LOC106297058, LOC106297106, LOC106297124, LOC106297177, LOC106297209, LOC106297227, LOC106297262, LOC106297280, LOC106297283, LOC106297380, LOC106297474, LOC106297487, LOC106297514, LOC106297559, LOC106297562,
LOC106297578, LOC106297591, LOC106297602, LOC106297629, LOC106297651, LOC106297735, LOC106297777, LOC106297858, LOC106297987, LOC106297998, LOC106298064, LOC106298136, LOC106298148, LOC106298180, LOC106298181, LOC106298209, LOC106298230, LOC106298243, LOC106298271, LOC106298283, LOC106298408, LOC106298421, LOC106298449, LOC106298481, LOC106298515,
LOC106298559, LOC106298600, LOC106298618, LOC106298627, LOC106298689, LOC106298858, LOC106298874, LOC106298899, LOC106298941, LOC106298945, LOC106299047, LOC106299095, LOC106299162, LOC106299234, LOC106299266, LOC106299322, LOC106299444, LOC106299545, LOC106299646, LOC106299674, LOC106299685, LOC106299709, LOC106299722, LOC106299776, LOC106299778,
LOC106299823, LOC106299845, LOC106299890, LOC106299891, LOC106299931, LOC106299972, LOC106299998, LOC106300029, LOC106300043, LOC106300044, LOC106300078, LOC106300145, LOC106300211, LOC106300226, LOC106300228, LOC106300278, LOC106300344, LOC106300368, LOC106300492, LOC106300507, LOC106300693, LOC106300723, LOC106300736, LOC106300819, LOC106300861,
LOC106300873, LOC106300882, LOC106300888, LOC106300914, LOC106300964, LOC106300988, LOC106301009, LOC106301018, LOC106301038, LOC106301103, LOC106301123, LOC106301136, LOC106301177, LOC106301192, LOC106301208, LOC106301237, LOC106301251, LOC106301310, LOC106301314, LOC106301340, LOC106301350, LOC106301370, LOC106301398, LOC106301507, LOC106301514,
LOC106301587, LOC106301635, LOC106301640, LOC106301659, LOC106301665, LOC106301700, LOC106301847, LOC106301859, LOC106301864, LOC106301882, LOC106301884, LOC106301891, LOC106301925, LOC106301962, LOC106301974, LOC106301986, LOC106302062, LOC106302130, LOC106302133, LOC106302147, LOC106302152, LOC106302206, LOC106302244, LOC106302264, LOC106302290,
LOC106302329, LOC106302334, LOC106302344, LOC106302593, LOC106302626, LOC106302639, LOC106302654, LOC106302734, LOC106302838, LOC106302889, LOC106302894, LOC106302961, LOC106302996, LOC106303051, LOC106303158, LOC106303174, LOC106303270, LOC106303296, LOC106303331, LOC106303380, LOC106303383, LOC106303422, LOC106303459, LOC106303475, LOC106303486,
LOC106303524, LOC106303557, LOC106303618, LOC106303656, LOC106303677, LOC106303698, LOC106303717, LOC106303721, LOC106303732, LOC106303747, LOC106303803, LOC106303877, LOC106303989, LOC106303990, LOC106303997, LOC106304020, LOC106304046, LOC106304081, LOC106304086, LOC106304104, LOC106304116, LOC106304131, LOC106304165, LOC106304171, LOC106304172,
LOC106304192, LOC106304218, LOC106304219, LOC106304233, LOC106304385, LOC106304394, LOC106304545, LOC106304591, LOC106304596, LOC106304619, LOC106304633, LOC106304686, LOC106304832, LOC106304996, LOC106305046, LOC106305122, LOC106305140, LOC106305220, LOC106305253, LOC106305338, LOC106305398, LOC106305486, LOC106305493, LOC106305517, LOC106305547,
LOC106305549, LOC106305577, LOC106305587, LOC106305604, LOC106305611, LOC106305653, LOC106305679, LOC106305690, LOC106305722, LOC106305777, LOC106305785, LOC106305892, LOC106306000, LOC106306001, LOC106306035, LOC106306044, LOC106306113, LOC106306185, LOC106306220, LOC106306236, LOC106306254, LOC106306268, LOC106306355, LOC106306362, LOC106306414,
LOC106306495, LOC106306531, LOC106306546, LOC106306576, LOC106306577, LOC106306593, LOC106306618, LOC106306619, LOC106306621, LOC106306634, LOC106306666, LOC106306684, LOC106306757, LOC106306786, LOC106306853, LOC106306893, LOC106306973, LOC106307004, LOC106307018, LOC106307046, LOC106307078, LOC106307091, LOC106307138, LOC106307162, LOC106307200,
LOC106307227, LOC106307256, LOC106307354, LOC106307356, LOC106307378, LOC106307456, LOC106307499, LOC106307521, LOC106307564, LOC106307601, LOC106307616, LOC106307627, LOC106307642, LOC106307668, LOC106307674, LOC106307676, LOC106307686, LOC106307709, LOC106307781, LOC106307798, LOC106307854, LOC106307919, LOC106307988, LOC106308102, LOC106308123,
LOC106308133, LOC106308139, LOC106308163, LOC106308223, LOC106308294, LOC106308316, LOC106308334, LOC106308351, LOC106308406, LOC106308425, LOC106308474, LOC106308475, LOC106308534, LOC106308741, LOC106308873, LOC106308877, LOC106308932, LOC106308943, LOC106308957, LOC106308977, LOC106309102, LOC106309140, LOC106309200, LOC106309227, LOC106309231,
LOC106309239, LOC106309284, LOC106309416, LOC106309438, LOC106309483, LOC106309496, LOC106309530, LOC106309561, LOC106309569, LOC106309574, LOC106309601, LOC106309631, LOC106309647, LOC106309729, LOC106309752, LOC106309760, LOC106309767, LOC106309783, LOC106309785, LOC106309830, LOC106309844, LOC106309933, LOC106309963, LOC106309964, LOC106309989,
LOC106310128, LOC106310148, LOC106310178, LOC106310185, LOC106310262, LOC106310357, LOC106310361, LOC106310453, LOC106310516, LOC106310521, LOC106310620, LOC106310627, LOC106310673, LOC106310692, LOC106310736, LOC106310747, LOC106310802, LOC106310805, LOC106310889, LOC106310930, LOC106310995, LOC106311010, LOC106311072, LOC106311192, LOC106311227,
LOC106311229, LOC106311260, LOC106311328, LOC106311398, LOC106311405, LOC106311416, LOC106311430, LOC106311438, LOC106311475, LOC106311500, LOC106311534, LOC106311565, LOC106311615, LOC106311642, LOC106311694, LOC106311775, LOC106311778, LOC106311812, LOC106311850, LOC106311864, LOC106311891, LOC106311894, LOC106311973, LOC106311974, LOC106312002,
LOC106312019, LOC106312081, LOC106312094, LOC106312105, LOC106312110, LOC106312115, LOC106312134, LOC106312179, LOC106312249, LOC106312500, LOC106312543, LOC106312545, LOC106312548, LOC106312555, LOC106312567, LOC106312596, LOC106312623, LOC106312628, LOC106312638, LOC106312643, LOC106312681, LOC106312684, LOC106312724, LOC106312732, LOC106312759,
LOC106312830, LOC106312843, LOC106312926, LOC106312957, LOC106313033, LOC106313209, LOC106313229, LOC106313308, LOC106313377, LOC106313396, LOC106313424, LOC106313466, LOC106313480, LOC106313493, LOC106313506, LOC106313536, LOC106313583, LOC106313605, LOC106313678, LOC106313682, LOC106313689, LOC106313752, LOC106313764, LOC106313773, LOC106313830,
LOC106313876, LOC106313897, LOC106313909, LOC106313975, LOC106313977, LOC106313986, LOC106314120, LOC106314161, LOC106314169, LOC106314337, LOC106314356, LOC106314433, LOC106314489, LOC106314543, LOC106314635, LOC106314653, LOC106314714, LOC106314755, LOC106314867, LOC106314936, LOC106314958, LOC106315010, LOC106315019, LOC106315038, LOC106315039,
LOC106315071, LOC106315213, LOC106315303, LOC106315306, LOC106315357, LOC106315412, LOC106315503, LOC106315531, LOC106315548, LOC106315569, LOC106315594, LOC106315682, LOC106315691, LOC106315708, LOC106315778, LOC106315790, LOC106315844, LOC106315895, LOC106315897, LOC106315988, LOC106316037, LOC106316100, LOC106316110, LOC106316115, LOC106316121,
LOC106316147, LOC106316158, LOC106316196, LOC106316301, LOC106316309, LOC106316334, LOC106316612, LOC106316678, LOC106316682, LOC106316737, LOC106316783, LOC106316851, LOC106316902, LOC106316997, LOC106317091, LOC106317092, LOC106317174, LOC106317318, LOC106317408, LOC106317418, LOC106317492, LOC106317534, LOC106317600, LOC106317618, LOC106317632,
LOC106317633, LOC106317658, LOC106317745, LOC106317762, LOC106317772, LOC106317798, LOC106317815, LOC106317837, LOC106318071, LOC106318077, LOC106318119, LOC106318126, LOC106318127, LOC106318129, LOC106318153, LOC106318214, LOC106318231, LOC106318233, LOC106318245, LOC106318303, LOC106318428, LOC106318497, LOC106318510, LOC106318517, LOC106318545,
LOC106318574, LOC106318578, LOC106318612, LOC106318630, LOC106318647, LOC106318673, LOC106318861, LOC106318862, LOC106318889, LOC106318936, LOC106318940, LOC106318962, LOC106318994, LOC106318999, LOC106319001, LOC106319002, LOC106319080, LOC106319198, LOC106319214, LOC106319225, LOC106319237, LOC106319298, LOC106319299, LOC106319328, LOC106319357,
LOC106319366, LOC106319375, LOC106319404, LOC106319449, LOC106319515, LOC106319571, LOC106319597, LOC106319611, LOC106319634, LOC106319651, LOC106319674, LOC106319728, LOC106319742, LOC106319789, LOC106319822, LOC106319900, LOC106319922, LOC106319961, LOC106320021, LOC106320036, LOC106320042, LOC106320087, LOC106320120, LOC106320335, LOC106320349,
LOC106320351, LOC106320355, LOC106320361, LOC106320541, LOC106320547, LOC106320569, LOC106320573, LOC106320607, LOC106320707, LOC106320761, LOC106320781, LOC106320821, LOC106320859, LOC106320916, LOC106320971, LOC106320972, LOC106320995, LOC106321007, LOC106321038, LOC106321073, LOC106321074, LOC106321088, LOC106321114, LOC106321142, LOC106321171,
LOC106321177, LOC106321208, LOC106321288, LOC106321299, LOC106321313, LOC106321376, LOC106321453, LOC106321456, LOC106321498, LOC106321564, LOC106321680, LOC106321921, LOC106321931, LOC106321961, LOC106321966, LOC106321974, LOC106322214, LOC106322235, LOC106322259, LOC106322442, LOC106322549, LOC106322647, LOC106322666, LOC106322690, LOC106322717,
LOC106322820, LOC106322895, LOC106323100, LOC106323105, LOC106323190, LOC106323234, LOC106323262, LOC106323286, LOC106323382, LOC106323411, LOC106323454, LOC106323491, LOC106323521, LOC106323527, LOC106323608, LOC106323636, LOC106323782, LOC106323813, LOC106323849, LOC106323923, LOC106323940, LOC106323960, LOC106323961, LOC106323962, LOC106323970,
LOC106323974, LOC106323975, LOC106324030, LOC106324056, LOC106324059, LOC106324080, LOC106324086, LOC106324120, LOC106324121, LOC106324345, LOC106324349, LOC106324406, LOC106324473, LOC106324566, LOC106324572, LOC106324639, LOC106324647, LOC106324674, LOC106324718, LOC106324729, LOC106324731, LOC106324734, LOC106324742, LOC106324753, LOC106324797,
LOC106324814, LOC106324892, LOC106324932, LOC106325080, LOC106325179, LOC106325202, LOC106325206, LOC106325208, LOC106325259, LOC106325270, LOC106325305, LOC106325361, LOC106325366, LOC106325431, LOC106325467, LOC106325651, LOC106325663, LOC106325664, LOC106325689, LOC106325788, LOC106325855, LOC106325889, LOC106325911, LOC106325917, LOC106325963,
LOC106325995, LOC106326046, LOC106326111, LOC106326171, LOC106326243, LOC106326354, LOC106326360, LOC106326363, LOC106326378, LOC106326433, LOC106326444, LOC106326505, LOC106326535, LOC106326671, LOC106326748, LOC106326754, LOC106326767, LOC106326768, LOC106326921, LOC106326933, LOC106326941, LOC106326947, LOC106326955, LOC106327018, LOC106327031,
LOC106327048, LOC106327079, LOC106327082, LOC106327111, LOC106327140, LOC106327148, LOC106327163, LOC106327201, LOC106327222, LOC106327260, LOC106327285, LOC106327294, LOC106327488, LOC106327540, LOC106327550, LOC106327564, LOC106327587, LOC106327607, LOC106327632, LOC106327662, LOC106327677, LOC106327686, LOC106327705, LOC106327750, LOC106327758,
LOC106327786, LOC106327790, LOC106327801, LOC106327901, LOC106327917, LOC106327964, LOC106327975, LOC106328000, LOC106328004, LOC106328044, LOC106328047, LOC106328115, LOC106328135, LOC106328136, LOC106328170, LOC106328180, LOC106328211, LOC106328268, LOC106328279, LOC106328364, LOC106328376, LOC106328507, LOC106328518, LOC106328549, LOC106328554,
LOC106328559, LOC106328607, LOC106328623, LOC106328633, LOC106328642, LOC106328685, LOC106328725, LOC106328730, LOC106328758, LOC106328777, LOC106328788, LOC106328805, LOC106328810, LOC106328851, LOC106328877, LOC106328886, LOC106328895, LOC106328908, LOC106328940, LOC106328990, LOC106329038, LOC106329062, LOC106329085, LOC106329161, LOC106329186,
LOC106329204, LOC106329207, LOC106329213, LOC106329221, LOC106329283, LOC106329308, LOC106329317, LOC106329409, LOC106329444, LOC106329473, LOC106329527, LOC106329588, LOC106329659, LOC106329664, LOC106329674, LOC106329688, LOC106329738, LOC106329783, LOC106329787, LOC106329788, LOC106329890, LOC106329893, LOC106329913, LOC106329933, LOC106330038,
LOC106330088, LOC106330169, LOC106330214, LOC106330259, LOC106330353, LOC106330384, LOC106330461, LOC106330462, LOC106330484, LOC106330540, LOC106330610, LOC106330748, LOC106330781, LOC106330798, LOC106330900, LOC106330986, LOC106331046, LOC106331183, LOC106331184, LOC106331218, LOC106331305, LOC106331424, LOC106331498, LOC106331510, LOC106331547,
LOC106331620, LOC106331633, LOC106331647, LOC106331663, LOC106331726, LOC106331814, LOC106331840, LOC106331873, LOC106331891, LOC106331904, LOC106331990, LOC106331991, LOC106332003, LOC106332021, LOC106332042, LOC106332084, LOC106332105, LOC106332112, LOC106332159, LOC106332285, LOC106332314, LOC106332341, LOC106332344, LOC106332368, LOC106332400,
LOC106332431, LOC106332438, LOC106332458, LOC106332461, LOC106332524, LOC106332563, LOC106332577, LOC106332625, LOC106332688, LOC106332757, LOC106332786, LOC106332791, LOC106332811, LOC106332881, LOC106332917, LOC106332946, LOC106332955, LOC106333004, LOC106333060, LOC106333067, LOC106333097, LOC106333133, LOC106333285, LOC106333383, LOC106333392,
LOC106333437, LOC106333446, LOC106333468, LOC106333488, LOC106333512, LOC106333538, LOC106333613, LOC106333698, LOC106333709, LOC106333735, LOC106333744, LOC106333751, LOC106333753, LOC106333838, LOC106333914, LOC106334071, LOC106334114, LOC106334131, LOC106334289, LOC106334295, LOC106334307, LOC106334356, LOC106334374, LOC106334384, LOC106334409,
LOC106334411, LOC106334508, LOC106334510, LOC106334552, LOC106334670, LOC106334695, LOC106334742, LOC106334755, LOC106334764, LOC106334772, LOC106334798, LOC106334859, LOC106334898, LOC106334961, LOC106334987, LOC106335018, LOC106335037, LOC106335039, LOC106335045, LOC106335047, LOC106335060, LOC106335085, LOC106335087, LOC106335147, LOC106335148,
LOC106335184, LOC106335246, LOC106335248, LOC106335300, LOC106335336, LOC106335411, LOC106335416, LOC106335424, LOC106335499, LOC106335503, LOC106335558, LOC106335611, LOC106335625, LOC106335632, LOC106335703, LOC106335751, LOC106335761, LOC106335798, LOC106335800, LOC106335803, LOC106335805, LOC106335814, LOC106335846, LOC106335882, LOC106335915,
LOC106335923, LOC106335925, LOC106335976, LOC106336020, LOC106336023, LOC106336056, LOC106336061, LOC106336070, LOC106336096, LOC106336112, LOC106336165, LOC106336166, LOC106336298, LOC106336303, LOC106336330, LOC106336333, LOC106336364, LOC106336374, LOC106336376, LOC106336494, LOC106336517, LOC106336571, LOC106336596, LOC106336626, LOC106336651,
LOC106336732, LOC106336739, LOC106336778, LOC106336803, LOC106336849, LOC106336880, LOC106336904, LOC106336921, LOC106336937, LOC106336979, LOC106336980, LOC106337028, LOC106337060, LOC106337072, LOC106337138, LOC106337167, LOC106337171, LOC106337178, LOC106337274, LOC106337475, LOC106337543, LOC106337568, LOC106337597, LOC106337695, LOC106337729,
LOC106337739, LOC106337746, LOC106337747, LOC106337764, LOC106337765, LOC106337801, LOC106337936, LOC106338010, LOC106338033, LOC106338099, LOC106338140, LOC106338151, LOC106338161, LOC106338217, LOC106338235, LOC106338326, LOC106338341, LOC106338397, LOC106338532, LOC106338559, LOC106338572, LOC106338598, LOC106338711, LOC106338757, LOC106338792,
LOC106338815, LOC106338827, LOC106338831, LOC106338902, LOC106338927, LOC106339003, LOC106339059, LOC106339189, LOC106339233, LOC106339261, LOC106339289, LOC106339384, LOC106339401, LOC106339414, LOC106339437, LOC106339473, LOC106339499, LOC106339515, LOC106339548, LOC106339583, LOC106339624, LOC106339654, LOC106339683, LOC106339779, LOC106339815,
LOC106339826, LOC106339899, LOC106339991, LOC106340002, LOC106340008, LOC106340044, LOC106340054, LOC106340078, LOC106340247, LOC106340258, LOC106340265, LOC106340329, LOC106340504, LOC106340570, LOC106340577, LOC106340662, LOC106340712, LOC106340768, LOC106341075, LOC106341083, LOC106341206, LOC106341207, LOC106341212, LOC106341219, LOC106341230,
LOC106341238, LOC106341283, LOC106341338, LOC106341411, LOC106341454, LOC106341464, LOC106341498, LOC106341568, LOC106341616, LOC106341624, LOC106341735, LOC106341801, LOC106341808, LOC106341834, LOC106341844, LOC106341882, LOC106341895, LOC106341897, LOC106341941, LOC106341965, LOC106341978, LOC106341991, LOC106342013, LOC106342030, LOC106342102,
LOC106342152, LOC106342172, LOC106342223, LOC106342254, LOC106342265, LOC106342320, LOC106342357, LOC106342361, LOC106342411, LOC106342442, LOC106342444, LOC106342473, LOC106342496, LOC106342506, LOC106342526, LOC106342534, LOC106342606, LOC106342607, LOC106342608, LOC106342802, LOC106342804, LOC106342946, LOC106342960, LOC106342980, LOC106343000,
LOC106343110, LOC106343132, LOC106343147, LOC106343202, LOC106343243, LOC106343272, LOC106343278, LOC106343336, LOC106343396, LOC106343426, LOC106343491, LOC106343497, LOC106343505, LOC106343525, LOC106343532, LOC106343574, LOC106343627, LOC106343628, LOC106343674, LOC106343713, LOC106343757, LOC106343906, LOC106343927, LOC106343955, LOC106343968,
LOC106343970, LOC106344015, LOC106344055, LOC106344118, LOC106344128, LOC106344197, LOC106344355, LOC106344404, LOC106344420, LOC106344423, LOC106344608, LOC106344640, LOC106344687, LOC106344738, LOC106344740, LOC106344843, LOC106344900, LOC106344942, orf110, orf117b, TRNAA-AGC, TRNAC-GCA, TRNAE-CUC, TRNAG-GCC, TRNAH-GUG,
TRNAI-UAU, TRNAK-CUU, TRNAK-UUU, TRNAL-UAA, TRNAL-UAG, TRNAM-CAU, TRNAN-GUU, TRNAR-ACG, TRNAR-CCG, TRNAT-AGU, TRNAT-UGU, TRNAV-AAC, TRNAV-CAC, TRNAV-UAC, TRNAY-GUA

Regulon: LOC106329317 targets
